Organism: Melospiza melodia. Proteins placed by automatic annotation (unreviewed entries).

Member: phosphatidylinositol N-acetylglucosaminyltransferase (EC 2.4.1.198). Genes: Piga (MELMEL_R06050, A0A7K4PY19)
  a 1,2-diacyl-sn-glycero-3-phospho-(1D-myo-inositol) + UDP-N-acetyl-alpha-D-glucosamine = a 6-(N-acetyl-alpha-D-glucosaminyl)-1-(1,2-diacyl-sn-glycero-3-phospho)-1D-myo-inositol + UDP + H(+) [RHEA:14789]
Other members. Genes: Pigs (MELMEL_R10918, A0A7K4PEQ1), Pigw (MELMEL_R00650, A0A7K4PHB9), Pigl (MELMEL_R00633, A0A7K4PHH8), Pigu (MELMEL_R07858, A0A7K4PLZ1), Pign (MELMEL_R08405, A0A7K4PQ72), Pigf (MELMEL_R12838, A0A7K4PTZ3), Pigo (MELMEL_R04207, A0A7K4PWG4), Pigp (MELMEL_R04686, A0A7K4Q4S4), Pigx (MELMEL_R05932, A0A7K4Q835), Pigc (MELMEL_R06343, A0A7K4QAG4)

Pathway: glycosylphosphatidylinositol-anchor biosynthesis (glycolipid biosynthesis) in Melospiza melodia.
